Organism: Sorghum bicolor
Source: MapMan bin assignment (PLAZA 5.0)

Genes assigned to this bin (1):
- LOC110430937 (fructose-1,6-bisphosphatase, chloroplastic)

MapMan bin: Photosynthesis > calvin cycle > fructose-1,6-bisphosphatase
Identifier: 1.2.6
Parent bin: Photosynthesis > calvin cycle
